Pathway: Polycomb repressive complex - Nothoprocta perdicaria (Chilean tinamou)
KEGG pathway npd03083
Organism: Nothoprocta perdicaria (Chilean tinamou) (Eukaryotes > Animals > Birds > Palaeognathae)
Projected from a reference pathway through KEGG orthologs, so not all of it need apply to this organism.
Class: Genetic Information Processing > Chromosome

[Genes]
  SKP1 (112952406): S-phase kinase-associated protein 1 [K03094]
  CSNK2B (112951979): casein kinase II subunit beta [K03115]
  MAX (112954044): protein max [K04453]
  EP300 (112946445): histone acetyltransferase p300 [K04498; EC 2.3.1.48]
  CREBBP (112955675): CREB-binding protein isoform X1 [K04498; EC 2.3.1.48]
  TFDP1 (112953182): transcription factor Dp-1 isoform X1 [K04683]
  112949373: histone deacetylase 2 [K06067; EC 3.5.1.98]
  HDAC1 (112950748): histone deacetylase 1 [K06067; EC 3.5.1.98]
  UBE2D2 (112944315): ubiquitin-conjugating enzyme E2 D2 [K06689; EC 2.3.2.23]
  UBE2D1 (112952210): ubiquitin-conjugating enzyme E2 D1 isoform X1 [K06689; EC 2.3.2.23]
  UBE2D3 (112957250): ubiquitin-conjugating enzyme E2 D3 [K06689; EC 2.3.2.23]
  BAP1 (112953098): ubiquitin carboxyl-terminal hydrolase BAP1 [K08588; EC 3.4.19.12]
  YY1 (112956945): transcriptional repressor protein YY1 [K09201]
  E2F6 (112945470): transcription factor E2F6 isoform X1 [K09390]
  FOXK2 (112957703): forkhead box protein K2 [K09404]
  FOXK1 (112959820): forkhead box protein K1 [K09404]
  OGT (112948669): UDP-N-acetylglucosamine--peptide N-acetylglucosaminyltransferase 110 kDa subunit isoform X1 [K09667; EC 2.4.1.255]
  112945877: lysine-specific demethylase 2B-like isoform X1 [K10276; EC 1.14.11.27]
  KDM2A (112954257): lysine-specific demethylase 2A [K10276; EC 1.14.11.27]
  RNF2 (112946197): E3 ubiquitin-protein ligase RING2 [K10695; EC 2.3.2.27]
  RBBP4 (112950940): histone-binding protein RBBP4 [K10752]
  EZH2 (112942708): histone-lysine N-methyltransferase EZH2 [K11430; EC 2.1.1.356]
  CBX2 (112945324): chromobox protein homolog 2 [K11451]
  CBX4 (112945325): E3 SUMO-protein ligase CBX4 [K11452; EC 2.3.2.-]
  CBX6 (112947732): chromobox protein homolog 6 [K11453]
  CBX8 (112945284): chromobox protein homolog 8 [K11455]
  PHC1 (112952036): polyhomeotic-like protein 1 isoform X1 [K11456]
  PHC2 (112959560): polyhomeotic-like protein 2 [K11457]
  PHC3 (112952580): polyhomeotic-like protein 3 [K11458]
  BMI1 (112947385): polycomb complex protein BMI-1 [K11459]
  PCGF2 (112960199): polycomb group RING finger protein 2 [K11460]
  SCMH1 (112950813): polycomb protein SCMH1 isoform X1 [K11461]
  EED (112943696): polycomb protein EED isoform X1 [K11462]
  SUZ12 (112953772): polycomb protein SUZ12 [K11463]
  SCML2 (112958452): sex comb on midleg-like protein 2 [K11465]
  YAF2 (112956781): YY1-associated factor 2 [K11468]
  RYBP (112958672): RING1 and YY1-binding protein [K11469]
  PCGF6 (112957043): polycomb group RING finger protein 6 [K11470]
  ASXL1 (112949747): putative Polycomb group protein ASXL1 [K11471]
  ASXL2 (112953312): putative Polycomb group protein ASXL2 [K11471]
  ASXL3 (112957850): putative Polycomb group protein ASXL3 [K11471]
  JARID2 (112953941): protein Jumonji isoform X1 [K11478]
  112957874: aurora kinase B-like [K11479; EC 2.7.11.1]
  MTF2 (112946153): metal-response element-binding transcription factor 2 [K11485]
  PHF19 (112956048): PHD finger protein 19 [K11486]
  PCGF1 (112954029): polycomb group RING finger protein 1 [K11487]
  PCGF3 (112946288): polycomb group RING finger protein 3 isoform X1 [K11488]
  PCGF5 (112957489): polycomb group RING finger protein 5 [K11489]
  CBX3 (112942435): chromobox protein homolog 3 isoform X1 [K11586]
  RBBP7 (112943998): histone-binding protein RBBP7 [K11659]
  DCAF7 (112960279): DDB1- and CUL4-associated factor 7 [K11805]
  USP7 (112955737): ubiquitin carboxyl-terminal hydrolase 7 [K11838; EC 3.4.19.12]
  USP16 (112942681): ubiquitin carboxyl-terminal hydrolase 16 isoform X1 [K11844; EC 3.4.19.12]
  USP45 (112946483): ubiquitin carboxyl-terminal hydrolase 45 [K11844; EC 3.4.19.12]
  TEX10 (112949454): pre-rRNA-processing protein IPI1 [K14827]
  WDR5 (112955917): WD repeat-containing protein 5 [K14963]
  EZH1 (112951845): histone-lysine N-methyltransferase EZH1 [K17451; EC 2.1.1.356]
  AEBP2 (112944170): zinc finger protein AEBP2 [K17452]
  BCOR (112954172): BCL-6 corepressor [K23215]
  MBD5 (112948596): methyl-CpG-binding domain protein 5 isoform X1 [K23219]
  MGA (112942455): MAX gene-associated protein isoform X1 [K23399]
  BCORL1 (112946991): BCL-6 corepressor-like protein 1 [K26199]
  FBRSL1 (112945864): fibrosin-1-like protein isoform X1 [K26254]
  EPOP (112960197): elongin BC and Polycomb repressive complex 2-associated protein [K26259]
  112957033: titin-like [K26260]
  112957034: ligand-dependent corepressor isoform X1 [K26260]
  SFMBT1 (112953132): scm-like with four MBT domains protein 1 [K26269]
  SFMBT2 (112958580): scm-like with four MBT domains protein 2 [K26269]
